Organism: Oryza brachyantha
Source: MapMan bin assignment (PLAZA 5.0)

Genes assigned to this bin (1):
- LOC102707777 (protein CYCLOPS)

MapMan bin: External stimuli response > symbiont > symbiosis signalling pathway > CCaMK-IPD3 kinase complex > component IPD3/CYCLOPS
Identifier: 26.10.1.5.2
Parent bin: External stimuli response > symbiont > symbiosis signalling pathway > CCaMK-IPD3 kinase complex
